DTDP-L-rhamnose biosynthesis in Sideroxydans lithotrophicus ES-1

Class: Carbohydrate biosynthesis. Proteins placed by automatic annotation (unreviewed entries).

Member: dTDP-4-dehydrorhamnose 3,5-epimerase (EC 5.1.3.13). Genes: Slit_2897 (D5CQA1), Slit_2910 (D5CQB4)
  dTDP-4-dehydro-6-deoxy-alpha-D-glucose = dTDP-4-dehydro-beta-L-rhamnose [RHEA:16969]
Member: dTDP-4-dehydrorhamnose reductase (EC 1.1.1.133). Genes: Slit_2911 (D5CQB5)
  dTDP-beta-L-rhamnose + NADP(+) = dTDP-4-dehydro-beta-L-rhamnose + NADPH + H(+) [RHEA:21796]
